Organism: Rattus norvegicus (translated from human by orthology)
Evidence: text mining, prediction, high-throughput screens or automatic expansion of pathway diagrams; not curated as such by hand

Text-mined or predicted regulation:
- Transcription factors without a cited paper, each regulates transcription of [this gene product]: A0A8I5ZJF5, A0A8I6ASJ8, A6HRJ3, A6HTZ6, A6IQQ6, A6JIQ4, A6JL60, A6KCI3, Elk1, Etv1, Irf2, Klf5, Mnt, Nfya, Nfyb, Rara, Rfx2, Sp4, Tbp, Zeb1, Zhx2 [ReMap, DoRothEA confidence D]; A0A8I5ZMQ8, Esr1, Fos, Foxa1, Gata2, Gata3, Hnf4a, Mitf, Prdm14, Tfap2c [PAZAR, DoRothEA confidence D]; Egr1 [HOCOMOCO, PAZAR, DoRothEA confidence C]; Ets1 [PAZAR, ReMap, DoRothEA confidence B]; Sp2 [ARACNe-GTEx, HOCOMOCO, ReMap, DoRothEA confidence B]

Target: Zfp213
Identifier: A0A8I6ADN5